Cholesterol metabolism in Anopheles coluzzii

Class: Steroid metabolism. Proteins placed by automatic annotation (unreviewed entries).

Member: adrenodoxin-NADP(+) reductase (EC 1.18.1.6). Genes: ACON005419 (A0A6E8VLZ1)
  2 reduced [adrenodoxin] + NADP(+) + H(+) = 2 oxidized [adrenodoxin] + NADPH [RHEA:42312]
